MapMan bin: Protein biosynthesis > ribosome biogenesis > large ribosomal subunit (LSU) > LSU proteome > component RPL23
Species: Oropetium thomaeum
Database: MapMan bin assignment (PLAZA 5.0)
Identifier: 17.1.2.1.23
Parent bin: Protein biosynthesis > ribosome biogenesis > large ribosomal subunit (LSU) > LSU proteome

Genes assigned to this bin (3):
- Ot_Chr1_gn30529
- Ot_Chr4_g19919
- Ot_Chr1_gn30629
